L-serine biosynthesis in Streptomyces sedi

Class: Amino-acid biosynthesis. Proteins placed by automatic annotation (unreviewed entries).

Sub-pathway: L-serine from 3-phospho-D-glycerate
Step 1 of 3: phosphoglycerate dehydrogenase (EC 1.1.1.95); 2-oxoglutarate reductase (EC 1.1.1.399). Genes: FH715_26365 (A0A5C4UPW7)
  (2R)-3-phosphoglycerate + NAD(+) = 3-phosphooxypyruvate + NADH + H(+) [RHEA:12641]
  (R)-2-hydroxyglutarate + NAD(+) = 2-oxoglutarate + NADH + H(+) [RHEA:49612]
Step 2 of 3: phosphoserine transaminase (EC 2.6.1.52). Genes: serC (FH715_23655, A0A5C4USI0)
  O-phospho-L-serine + 2-oxoglutarate = 3-phosphooxypyruvate + L-glutamate [RHEA:14329]
  4-(phosphooxy)-L-threonine + 2-oxoglutarate = (R)-3-hydroxy-2-oxo-4-phosphooxybutanoate + L-glutamate [RHEA:16573]
Step 3 of 3: phosphoserine phosphatase (EC 3.1.3.3). Genes: serB (FH715_14585, A0A5C4V099)
  O-phospho-L-serine + H2O = L-serine + phosphate [RHEA:21208]
  O-phospho-D-serine + H2O = D-serine + phosphate [RHEA:24873]
